# Glyoxylate and dicarboxylate metabolism - Capnocytophaga cynodegmi
KEGG pathway ccyn00630
Organism: Capnocytophaga cynodegmi (Prokaryotes > Bacteria > Bacteroidota > Capnocytophaga)
Projected from a reference pathway through KEGG orthologs, so not all of it need apply to this organism.
Class: Metabolism > Carbohydrate metabolism

## Glyoxylate cycle (module M00012, partly present)
1) Acetyl-CoA + Oxaloacetate <=> Citrate. Citrate + CoA <=> Acetyl-CoA + H2O + Oxaloacetate (R00351, EC 2.3.3.1). Catalysed by citrate synthase: CGC48_08345.
2) Citrate <=> cis-Aconitate. Citrate <=> cis-Aconitate + H2O (R01325, EC 4.2.1.3). Catalysed by aconitate hydratase: CGC48_05550.
3) cis-Aconitate <=> Isocitrate. Isocitrate <=> cis-Aconitate + H2O (R01900, EC 4.2.1.3). Catalysed by aconitate hydratase: CGC48_05550.
4) Isocitrate => Glyoxylate. Reaction R00479. No gene is listed for this step.
5) Acetyl-CoA + Glyoxylate => (S)-Malate. Reaction R00472 or R00473 then R10612. No gene is listed for this step.
6) (S)-Malate <=> Oxaloacetate. (S)-Malate + NAD+ <=> Oxaloacetate + NADH + H+ (R00342, EC 1.1.1.37). Catalysed by malate dehydrogenase: mdh (CGC48_08680).

## Further reactions
* (R)-Methylmalonyl-CoA <=> Succinyl-CoA (R00833, EC 5.4.99.2). Catalysed by methylmalonyl-CoA mutase: CGC48_09175.
* Hydrogen peroxide => Oxygen. 2 Hydrogen peroxide <=> Oxygen + 2 H2O (R00009, EC 1.11.1.6). Catalysed by catalase: CGC48_10235.
* Glycine => L-Serine. 5,10-Methylenetetrahydrofolate + Glycine + H2O <=> Tetrahydrofolate + L-Serine (R00945, EC 2.1.2.1). Catalysed by glycine hydroxymethyltransferase: glyA (CGC48_01610).
* Glycine => Ammonia. Glycine + Tetrahydrofolate + NAD+ <=> 5,10-Methylenetetrahydrofolate + Ammonia + CO2 + NADH + H+ (R01221, EC 1.4.1.27). Catalysed by glycine cleavage system P protein (glycine dehydrogenase): gcvP (CGC48_02570); dihydrolipoyl dehydrogenase: lpdA (CGC48_00480), lpdA (CGC48_01310); glycine cleavage system T protein (aminomethyltransferase): gcvT (CGC48_09075); glycine cleavage system H protein: gcvH (CGC48_04895).
* L-Glutamate => L-Glutamine. ATP + L-Glutamate + Ammonia <=> ADP + Orthophosphate + L-Glutamine (R00253, EC 6.3.1.2). Catalysed by glutamine synthetase: CGC48_08050.
* 4-Hydroxy-2-oxoglutarate <=> Pyruvate + Glyoxylate (R00470, EC 4.1.3.42). Catalysed by 2-dehydro-3-deoxyphosphogluconate aldolase / (4S)-4-hydroxy-2-oxoglutarate aldolase: CGC48_04730.

## Compounds on the reference map, across all species
Oxygen; CO2; Ammonia; Pyruvate; Acetyl-CoA; L-Glutamate; 2-Oxoglutarate; Hydrogen peroxide; Acetate; Oxaloacetate; Glycine; Succinate; Glyoxylate; L-Aspartate; Formate; L-Glutamine; L-Serine; Succinyl-CoA; Propanoyl-CoA; Glycerone phosphate; Butanoyl-CoA; (S)-Malate; Citrate; Glycolate; Hydroxypyruvate; 3-Phospho-D-glycerate; Oxalate; D-Glycerate; Glycolaldehyde; Isocitrate; Oxalyl-CoA; Acetoacetyl-CoA; cis-Aconitate; meso-Tartaric acid; 2-Phospho-D-glycerate; (S)-Methylmalonyl-CoA; Formyl-CoA; Crotonoyl-CoA; Pentanoyl-CoA; (R,R)-Tartaric acid; Dihydroxyfumarate; 2-Phosphoglycolate; 4-Hydroxy-2-oxoglutarate; 2-Hydroxy-3-oxopropanoate; D-Ribulose 1,5-bisphosphate; (R)-Methylmalonyl-CoA; Ethylene glycol; Mesaconate; 3-Ethylmalate; 3-Oxalomalate; 3-Propylmalate; Formyl phosphate; 2-Hydroxy-3-oxoadipate; 2-Hydroxy-3-oxosuccinate; trans-2,3-Epoxysuccinate; (R)-3-Hydroxybutanoyl-CoA; L-threo-3-Methylaspartate; L-Malyl-CoA; Iminoaspartate; L-erythro-3-Methylmalyl-CoA; 2-Methylfumaryl-CoA; N-Formylderivatives; (2S)-Ethylmalonyl-CoA; (2S)-Methylsuccinyl-CoA; D-erythro-3-Hydroxyaspartate; (2R)-Ethylmalonyl-CoA; D-Ribulose 1-phosphate

## Modules complete in this genome
* Glycine cleavage system (M00621)

## Related pathways
* Glycolysis / Gluconeogenesis; Citrate cycle (TCA cycle); Pentose phosphate pathway; Fatty acid degradation; Purine metabolism; Alanine, aspartate and glutamate metabolism; Glycine, serine and threonine metabolism; Cysteine and methionine metabolism; Pyruvate metabolism; Carbon fixation by Calvin cycle; Vitamin B6 metabolism; Nitrogen metabolism
